(R)-pantothenate biosynthesis in Salinisphaera japonica YTM-1

Class: Cofactor biosynthesis. Proteins placed by automatic annotation (unreviewed entries).

Sub-pathway: (R)-pantoate from 3-methyl-2-oxobutanoate
Step 1 of 2: 3-methyl-2-oxobutanoate hydroxymethyltransferase (EC 2.1.2.11). Genes: panB (SAJA_06965, A0A423PU44)
  (6R)-5,10-methylene-5,6,7,8-tetrahydrofolate + 3-methyl-2-oxobutanoate + H2O = 2-dehydropantoate + (6S)-5,6,7,8-tetrahydrofolate [RHEA:11824]
Step 2 of 2: 2-dehydropantoate 2-reductase (EC 1.1.1.169). Genes: SAJA_14265 (A0A423PFG3), SAJA_04670 (A0A423PYP8)
  (R)-pantoate + NADP(+) = 2-dehydropantoate + NADPH + H(+) [RHEA:16233]

Sub-pathway: beta-alanine from L-aspartate
Step 1 of 1: aspartate 1-decarboxylase (EC 4.1.1.11). Genes: panD (SAJA_09625, A0A423PNW1)
  L-aspartate + H(+) = beta-alanine + CO2 [RHEA:19497]

Sub-pathway: (R)-pantothenate from (R)-pantoate and beta-alanine
Step 1 of 1: pantoate--beta-alanine ligase (AMP-forming) (EC 6.3.2.1). Genes: panC (SAJA_06970, A0A423PU59)
  (R)-pantoate + beta-alanine + ATP = (R)-pantothenate + AMP + diphosphate + H(+) [RHEA:10912]
